Organism: Trifolium pratense
Source: MapMan bin assignment (PLAZA 5.0)

Genes assigned to this bin (4):
TPR.G33222, TPR.G36896, TPR.G7838, TPR.G8642

MapMan bin: RNA processing > organelle machinery > RNA modification > C-to-U RNA editing > RNA editing factor (OZ)
Identifier: 16.11.3.3.3
Parent bin: RNA processing > organelle machinery > RNA modification > C-to-U RNA editing
